# Glyoxylate and dicarboxylate metabolism - Uruburuella suis
KEGG pathway usu00630
Organism: Uruburuella suis (Prokaryotes > Bacteria > Betaproteobacteria > Uruburuella)
The steps and any description are KEGG's general ones. This genome's genes are matched to them by orthology.
Class: Metabolism > Carbohydrate metabolism

## Glyoxylate cycle (module M00012, complete in this genome)
1. Acetyl-CoA + Oxaloacetate <=> Citrate. Citrate + CoA <=> Acetyl-CoA + H2O + Oxaloacetate (R00351, EC 2.3.3.1, 2.3.3.5). Catalysed by citrate synthase: gltA (LVJ78_09500); 2-methylcitrate synthase: prpC (LVJ78_10420).
2. Citrate <=> cis-Aconitate. Citrate <=> cis-Aconitate + H2O (R01325, EC 4.2.1.3). Catalysed by aconitate hydratase 2 / 2-methylisocitrate dehydratase: acnB (LVJ78_10695).
3. cis-Aconitate <=> Isocitrate. Isocitrate <=> cis-Aconitate + H2O (R01900, EC 4.2.1.3). Catalysed by aconitate hydratase 2 / 2-methylisocitrate dehydratase: acnB.
4. Isocitrate => Glyoxylate. Isocitrate <=> Succinate + Glyoxylate (R00479, EC 4.1.3.1). Catalysed by isocitrate/methylisocitrate lyase: LVJ78_10510.
5. Acetyl-CoA + Glyoxylate <=> (S)-Malate. (S)-Malate + CoA <=> Acetyl-CoA + H2O + Glyoxylate (R00472, EC 2.3.3.9). Catalysed by malate synthase: LVJ78_03890.
6. (S)-Malate <=> Oxaloacetate. (S)-Malate + NAD+ <=> Oxaloacetate + NADH + H+ (R00342, EC 1.1.1.37). Catalysed by malate dehydrogenase: LVJ78_09530.

## Further reactions
* Acetyl-CoA => Acetoacetyl-CoA. 2 Acetyl-CoA <=> CoA + Acetoacetyl-CoA (R00238, EC 2.3.1.9). Catalysed by acetyl-CoA C-acetyltransferase: LVJ78_06520.
* 2-Phosphoglycolate => Glycolate. 2-Phosphoglycolate + H2O <=> Glycolate + Orthophosphate (R01334, EC 3.1.3.18). Catalysed by phosphoglycolate phosphatase: LVJ78_01510, LVJ78_10405.
* Glycolate + Oxygen <=> Glyoxylate + Hydrogen peroxide (R00475, EC 1.1.3.15). Catalysed by glycolate dehydrogenase FAD-linked subunit: LVJ78_03870; glycolate dehydrogenase FAD-binding subunit: glcE (LVJ78_03880); glycolate dehydrogenase iron-sulfur subunit: glcF (LVJ78_03885).
* Hydrogen peroxide => Oxygen. 2 Hydrogen peroxide <=> Oxygen + 2 H2O (R00009, EC 1.11.1.6). Catalysed by catalase: LVJ78_02045.
* Glycine => L-Serine. 5,10-Methylenetetrahydrofolate + Glycine + H2O <=> Tetrahydrofolate + L-Serine (R00945, EC 2.1.2.1). Catalysed by glycine hydroxymethyltransferase: LVJ78_06430.
* Hydroxypyruvate => D-Glycerate. D-Glycerate + NAD+ <=> Hydroxypyruvate + NADH + H+ (R01388, EC 1.1.1.29). Catalysed by glycerate dehydrogenase: LVJ78_00215.
* Glycine => Ammonia. Glycine + Tetrahydrofolate + NAD+ <=> 5,10-Methylenetetrahydrofolate + Ammonia + CO2 + NADH + H+ (R01221, EC 1.4.1.27). Catalysed by glycine cleavage system P protein (glycine dehydrogenase): gcvP (LVJ78_04250); dihydrolipoyl dehydrogenase: lpdA (LVJ78_05160), LVJ78_06135, lpdA (LVJ78_09480); glycine cleavage system T protein (aminomethyltransferase): gcvT (LVJ78_04290); glycine cleavage system H protein: gcvH (LVJ78_04285).
* Formate <=> CO2. Formate + NAD+ <=> H+ + CO2 + NADH (R00519, EC 1.17.1.9). Catalysed by formate dehydrogenase iron-sulfur subunit: fdxH (LVJ78_03930); formate dehydrogenase subunit gamma: LVJ78_03925.
* Glycolaldehyde <=> Glycolate. Glycolaldehyde + NAD+ + H2O <=> Glycolate + NADH + H+ (R01333, EC 1.2.1.21). Catalysed by lactaldehyde dehydrogenase / glycolaldehyde dehydrogenase: aldA (LVJ78_01485).
* Glycolate => Glyoxylate. Glycolate + Acceptor <=> Glyoxylate + Reduced acceptor (R00476, EC 1.1.99.14). Catalysed by glycolate dehydrogenase FAD-linked subunit: LVJ78_03870; glycolate dehydrogenase FAD-binding subunit: glcE; glycolate dehydrogenase iron-sulfur subunit: glcF.
* Glycolate <=> Glyoxylate. Glycolate + NAD+ <=> Glyoxylate + NADH + H+ (R00717, EC 1.1.1.29). Catalysed by glycerate dehydrogenase: LVJ78_00215.
* L-Glutamate => L-Glutamine. ATP + L-Glutamate + Ammonia <=> ADP + Orthophosphate + L-Glutamine (R00253, EC 6.3.1.2). Catalysed by glutamine synthetase: glnA (LVJ78_10770).
* D-Glycerate => 2-Phospho-D-glycerate. D-Glycerate + ATP <=> 2-Phospho-D-glycerate + ADP (R08572, EC 2.7.1.165). Catalysed by glycerate 2-kinase: LVJ78_08380.
* 4-Hydroxy-2-oxoglutarate <=> Pyruvate + Glyoxylate (R00470, EC 4.1.3.42). Catalysed by 2-dehydro-3-deoxyphosphogluconate aldolase / (4S)-4-hydroxy-2-oxoglutarate aldolase: LVJ78_02775.

## Compounds on the reference map, across all species
Oxygen; CO2; Ammonia; Pyruvate; Acetyl-CoA; L-Glutamate; 2-Oxoglutarate; Hydrogen peroxide; Acetate; Oxaloacetate; Glycine; Succinate; Glyoxylate; Formate; L-Glutamine; L-Serine; Succinyl-CoA; Propanoyl-CoA; Glycerone phosphate; Butanoyl-CoA; (S)-Malate; Citrate; Glycolate; Hydroxypyruvate; 3-Phospho-D-glycerate; Oxalate; D-Glycerate; Glycolaldehyde; Isocitrate; Oxalyl-CoA; Acetoacetyl-CoA; cis-Aconitate; meso-Tartaric acid; 2-Phospho-D-glycerate; (S)-Methylmalonyl-CoA; Formyl-CoA; Crotonoyl-CoA; Pentanoyl-CoA; (R,R)-Tartaric acid; Dihydroxyfumarate; 2-Phosphoglycolate; 4-Hydroxy-2-oxoglutarate; 2-Hydroxy-3-oxopropanoate; D-Ribulose 1,5-bisphosphate; (R)-Methylmalonyl-CoA; Ethylene glycol; Mesaconate; 3-Ethylmalate; 3-Oxalomalate; 3-Propylmalate; Formyl phosphate; 2-Hydroxy-3-oxoadipate; 2-Hydroxy-3-oxosuccinate; trans-2,3-Epoxysuccinate; (R)-3-Hydroxybutanoyl-CoA; L-threo-3-Methylaspartate; L-Malyl-CoA; L-erythro-3-Methylmalyl-CoA; 2-Methylfumaryl-CoA; N-Formylderivatives; (2S)-Ethylmalonyl-CoA; (2S)-Methylsuccinyl-CoA; (2R)-Ethylmalonyl-CoA; D-Ribulose 1-phosphate

## Modules complete in this genome
* Glyoxylate cycle (M00012)
* Glycine cleavage system (M00621)

## Related pathways
* Glycolysis / Gluconeogenesis; Citrate cycle (TCA cycle); Pentose phosphate pathway; Ascorbate and aldarate metabolism; Fatty acid degradation; Purine metabolism; Alanine, aspartate and glutamate metabolism; Glycine, serine and threonine metabolism; Pyruvate metabolism; Carbon fixation by Calvin cycle; Vitamin B6 metabolism; Nitrogen metabolism
